EMBL GEMs Myroides injenensis M09 0166: Pyruvate metabolism
Organism: Myroides injenensis M09 0166
8 reactions and 7 genes.
The model file names no subsystems; reactions are grouped by the subsystem or pathway that their identifiers have in BiGG, VMH, KEGG or MetaCyc, so a group may be only a fragment of its pathway.

1. Acetyl-CoA synthetase (ACS), EC 6.2.1.1
   Acetate + ATP + CoA -> Acetyl-CoA + AMP + Diphosphate  (cytosol)
   Genes: WP_010254752.1

2. Succinyl-CoA:acetate CoA transferase (SUCOAACTr), EC 2.8.3.18
   Acetate + Succinyl-CoA <-> Acetyl-CoA + Succinate  (cytosol)
   Genes: WP_010251291.1

3. Alcohol dehydrogenase (ethanol) (ALCD2x), EC 1.1.1.71
   Ethanol + NAD+ <-> Acetaldehyde + H+ + NADH  (cytosol)
   Genes: WP_010250363.1

4. (S)-Malate:(acceptor) oxidoreductase (DMALRED), EC 1.1.5.4
   FAD + L-Malate -> FADH2 + Oxaloacetate  (cytosol)
   Genes: WP_010254347.1

5. Oxaloacetate decarboxylase (OAADC), EC 4.1.1.3
   H+ + Oxaloacetate -> CO2 + Pyruvate  (cytosol)
   Genes: WP_010250878.1

6. D-lactate dehydrogenase (LDH_D), EC 1.1.1.28
   D-Lactate + NAD+ <-> H+ + NADH + Pyruvate  (cytosol)
   Genes: WP_010249258.1

7. Pyruvate decarboxylase (PYRDC), EC 4.1.1.1
   H+ + Pyruvate -> Acetaldehyde + CO2  (cytosol)
   Genes: WP_010250349.1

8. Lactate racemase (LacR), EC 5.1.2.1
   L-Lactate <-> D-Lactate  (cytosol)